# Propanoate metabolism - Xanthomonas vesicatoria
KEGG pathway xve00640
Organism: Xanthomonas vesicatoria (Prokaryotes > Bacteria > other Gammaproteobacteria > Xanthomonas)
Genes are placed on KEGG's reference pathway by orthology. The organism may not use every step.
Class: Metabolism > Carbohydrate metabolism

[Methylcitrate cycle (module M00982, complete in this genome)]
1) Oxaloacetate + Propanoyl-CoA <=> 2-Methylcitrate. 2-Methylcitrate + CoA <=> Propanoyl-CoA + Oxaloacetate + H2O (R00931, EC 2.3.3.5). Catalysed by 2-methylcitrate synthase: BJD12_18920.
2) 2-Methylcitrate => 2-Methyl-trans-aconitate. 2-Methylcitrate <=> 2-Methyl-trans-aconitate + H2O (R11263, EC 4.2.1.117). Catalysed by 2-methylcitrate dehydratase (2-methyl-trans-aconitate forming): BJD12_18925.
3) 2-Methyl-trans-aconitate <=> (Z)-But-2-ene-1,2,3-tricarboxylate (R11264, EC 5.3.3.-). Catalysed by 2-methylaconitate isomerase: BJD12_18935.
4) (Z)-But-2-ene-1,2,3-tricarboxylate <=> (2S,3R)-3-Hydroxybutane-1,2,3-tricarboxylate. (2S,3R)-3-Hydroxybutane-1,2,3-tricarboxylate <=> (Z)-But-2-ene-1,2,3-tricarboxylate + H2O (R04425, EC 4.2.1.99). Catalysed by aconitate hydratase 2 / 2-methylisocitrate dehydratase: BJD12_00840; aconitate hydratase A / 2-methylisocitrate dehydratase: BJD12_00825.
5) (2S,3R)-3-Hydroxybutane-1,2,3-tricarboxylate <=> Succinate. (2S,3R)-3-Hydroxybutane-1,2,3-tricarboxylate <=> Pyruvate + Succinate (R00409, EC 4.1.3.30). Catalysed by isocitrate/methylisocitrate lyase: BJD12_13880; methylisocitrate lyase: BJD12_18915.
6) Succinate => Fumarate. Quinone + Succinate <=> Hydroquinone + Fumarate (R02164, EC 1.3.5.1). Catalysed by succinate dehydrogenase flavoprotein subunit: BJD12_02200; succinate dehydrogenase iron-sulfur subunit: BJD12_02190; succinate dehydrogenase cytochrome b subunit: BJD12_02210; succinate dehydrogenase membrane anchor subunit: BJD12_02205.
7) Fumarate => (S)-Malate. (S)-Malate <=> Fumarate + H2O (R01082, EC 4.2.1.2). Catalysed by fumarate hydratase, class I: BJD12_20735; fumarate hydratase, class II: aspA (BJD12_21050).
8) (S)-Malate => Oxaloacetate. (S)-Malate + NAD+ <=> Oxaloacetate + NADH + H+ (R00342, EC 1.1.1.37). Catalysed by malate dehydrogenase: BJD12_17980.

[Further reactions]
* Propenoyl-CoA <=> 3-Hydroxypropionyl-CoA. 3-Hydroxypropionyl-CoA <=> Propenoyl-CoA + H2O (R03045, EC 4.2.1.17). Catalysed by 3-hydroxyacyl-CoA dehydrogenase / enoyl-CoA hydratase / 3-hydroxybutyryl-CoA epimerase: BJD12_19960.
* 3-Oxopropanoate => Acetyl-CoA. 3-Oxopropanoate + CoA + NAD+ <=> Acetyl-CoA + CO2 + NADH + H+ (R00705, EC 1.2.1.18, 1.2.1.27). Catalysed by malonate-semialdehyde dehydrogenase (acetylating) / methylmalonate-semialdehyde dehydrogenase: BJD12_19925.
* 3-Oxopropanoate => Acetyl-CoA. 3-Oxopropanoate + CoA + NADP+ <=> Acetyl-CoA + CO2 + NADPH + H+ (R00706, EC 1.2.1.18). Catalysed by malonate-semialdehyde dehydrogenase (acetylating) / methylmalonate-semialdehyde dehydrogenase: BJD12_19925.
* Propanoyl-CoA <=> Propionyladenylate. Propionyladenylate + CoA <=> AMP + Propanoyl-CoA (R00926, EC 6.2.1.1). Catalysed by acetyl-CoA synthetase: BJD12_11590.
* Propionyladenylate <=> Propanoate. ATP + Propanoate <=> Diphosphate + Propionyladenylate (R01354, EC 6.2.1.1). Catalysed by acetyl-CoA synthetase: BJD12_11590.
* Thiamin diphosphate + 2-Oxobutanoate => 2-(alpha-Hydroxypropyl)thiamine diphosphate. 2-Oxobutanoate + Thiamin diphosphate <=> 2-(alpha-Hydroxypropyl)thiamine diphosphate + CO2 (R10996, EC 1.2.4.4). Catalysed by 2-oxoisovalerate dehydrogenase E1 component subunit alpha: BJD12_14880; 2-oxoisovalerate dehydrogenase E1 component subunit beta: BJD12_14875.
* 2-(alpha-Hydroxypropyl)thiamine diphosphate + Enzyme N6-(lipoyl)lysine <=> Enzyme N6-(S-propyldihydrolipoyl)lysine + Thiamin diphosphate (R10997, EC 1.2.4.4). Catalysed by 2-oxoisovalerate dehydrogenase E1 component subunit alpha: BJD12_14880; 2-oxoisovalerate dehydrogenase E1 component subunit beta: BJD12_14875.
* Enzyme N6-(S-propyldihydrolipoyl)lysine => Enzyme N6-(dihydrolipoyl)lysine + Propanoyl-CoA. Propanoyl-CoA + Enzyme N6-(dihydrolipoyl)lysine <=> CoA + Enzyme N6-(S-propyldihydrolipoyl)lysine (R10998, EC 2.3.1.168). Catalysed by 2-oxoisovalerate dehydrogenase E2 component (dihydrolipoyl transacylase): BJD12_14865.
* Enzyme N6-(dihydrolipoyl)lysine => Enzyme N6-(lipoyl)lysine. Enzyme N6-(dihydrolipoyl)lysine + NAD+ <=> Enzyme N6-(lipoyl)lysine + NADH + H+ (R07618, EC 1.8.1.4). Catalysed by dihydrolipoyl dehydrogenase: BJD12_09185, BJD12_21010.
* 3-Oxopropanoate <=> beta-Alanine. L-Alanine + 3-Oxopropanoate <=> Pyruvate + beta-Alanine (R00907, EC 2.6.1.18). Catalysed by beta-alanine--pyruvate transaminase: BJD12_03410.
* Acetyl-CoA => Malonyl-CoA. ATP + Acetyl-CoA + HCO3- <=> ADP + Orthophosphate + Malonyl-CoA (R00742, EC 6.4.1.2). Catalysed by acetyl-CoA carboxylase, biotin carboxylase subunit: BJD12_15285; acetyl-CoA carboxylase carboxyl transferase subunit alpha: BJD12_20440; acetyl-CoA carboxylase carboxyl transferase subunit beta: BJD12_04425; acetyl-CoA carboxylase biotin carboxyl carrier protein: BJD12_15295.
* (S)-Methylmalonate semialdehyde => Propanoyl-CoA. (S)-Methylmalonate semialdehyde + CoA + NAD+ <=> Propanoyl-CoA + CO2 + NADH + H+ (R00935, EC 1.2.1.27). Catalysed by malonate-semialdehyde dehydrogenase (acetylating) / methylmalonate-semialdehyde dehydrogenase: BJD12_19925.
* Succinate <=> Succinyl-CoA. ATP + Succinate + CoA <=> ADP + Orthophosphate + Succinyl-CoA (R00405, EC 6.2.1.5). Catalysed by succinyl-CoA synthetase beta subunit: BJD12_06935.

[Compounds on the reference map, across all species]
Acetyl-CoA; Succinate; Thiamin diphosphate; Malonyl-CoA; Succinyl-CoA; beta-Alanine; Propanoyl-CoA; 2-Oxobutanoate; Glycerone phosphate; Propanoate; (S)-Lactate; 3-Oxopropanoate; (S)-Lactaldehyde; Propanal; Acrylic acid; Methylglyoxal; Propane-1,2-diol; (S)-Methylmalonyl-CoA; Propynoate; Lactoyl-CoA; Propenoyl-CoA; 3-Hydroxypropanoate; (R)-Methylmalonyl-CoA; Methylmalonate; 2-Methylcitrate; beta-Alanyl-CoA; Propanoyl phosphate; (Z)-But-2-ene-1,2,3-tricarboxylate; (2S,3R)-3-Hydroxybutane-1,2,3-tricarboxylate; Hydroxyacetone; 3-Hydroxypropionyl-CoA; Propane-1-ol; Propionyladenylate; 2-Hydroxybutanoic acid; 3-Oxopropionyl-CoA; (S)-Methylmalonate semialdehyde; Enzyme N6-(lipoyl)lysine; Enzyme N6-(dihydrolipoyl)lysine; 2-(alpha-Hydroxypropyl)thiamine diphosphate; Enzyme N6-(S-propyldihydrolipoyl)lysine; 2-Methyl-trans-aconitate

[Modules complete in this genome]
* Methylcitrate cycle (M00982)

[Related pathways]
* Glycolysis / Gluconeogenesis; Citrate cycle (TCA cycle); Glycine, serine and threonine metabolism; Cysteine and methionine metabolism; Valine, leucine and isoleucine degradation; beta-Alanine metabolism; Pyruvate metabolism; C5-Branched dibasic acid metabolism; Pantothenate and CoA biosynthesis
